A KEGG organism pathway
Organism: Oligella ureolytica (Prokaryotes > Bacteria > Betaproteobacteria > Oligella)
The steps and any description are KEGG's general ones. This genome's genes are matched to them by orthology.

Reaction sequence 1:
Step 1: 3-Methyl-2-oxobutanoic acid + Acetyl-CoA => alpha-Isopropylmalate. alpha-Isopropylmalate + CoA <=> Acetyl-CoA + 3-Methyl-2-oxobutanoic acid + H2O (R01213, EC 2.3.3.13). Catalysed by 2-isopropylmalate synthase: leuA (I6G29_07615).
Step 2: alpha-Isopropylmalate <=> (2R,3S)-3-Isopropylmalate. alpha-Isopropylmalate <=> 2-Isopropylmaleate + H2O (R03968, EC 4.2.1.33). Catalysed by 3-isopropylmalate/(R)-2-methylmalate dehydratase large subunit: leuC (I6G29_00300), I6G29_01820; 3-isopropylmalate/(R)-2-methylmalate dehydratase small subunit: leuD (I6G29_00305). Then: (2R,3S)-3-Isopropylmalate <=> 2-Isopropylmaleate + H2O (R04001, EC 4.2.1.33). Catalysed by 3-isopropylmalate/(R)-2-methylmalate dehydratase large subunit: leuC, I6G29_01820; 3-isopropylmalate/(R)-2-methylmalate dehydratase small subunit: leuD.
Step 3: (2R,3S)-3-Isopropylmalate => 4-Methyl-2-oxopentanoate. (2R,3S)-3-Isopropylmalate + NAD+ <=> (2S)-2-Isopropyl-3-oxosuccinate + NADH + H+ (R04426, EC 1.1.1.85). Catalysed by 3-isopropylmalate dehydrogenase: leuB (I6G29_00310). Then: 4-Methyl-2-oxopentanoate + CO2 <=> (2S)-2-Isopropyl-3-oxosuccinate (R01652). Non-enzymatic.

Reaction sequence 2 (genes listed for only part of it):
Step 1: Pyruvate => (S)-2-Acetolactate. (S)-2-Acetolactate + CO2 <=> 2 Pyruvate (R00226, EC 2.2.1.6). Catalysed by acetolactate synthase I/II/III large subunit: ilvB (I6G29_04270), ilvB (I6G29_07365); acetolactate synthase I/III small subunit: ilvN (I6G29_04265).
Step 2: (S)-2-Acetolactate <=> 3-Hydroxy-3-methyl-2-oxobutanoic acid (R05071, EC 1.1.1.86). Catalysed by ketol-acid reductoisomerase: ilvC (I6G29_04260).
Step 3: 3-Hydroxy-3-methyl-2-oxobutanoic acid <=> (R)-2,3-Dihydroxy-3-methylbutanoate. (R)-2,3-Dihydroxy-3-methylbutanoate + NADP+ <=> 3-Hydroxy-3-methyl-2-oxobutanoic acid + NADPH + H+ (R04440, EC 1.1.1.86). Catalysed by ketol-acid reductoisomerase: ilvC.
- Alternative to steps 2-3: (S)-2-Acetolactate => (R)-2,3-Dihydroxy-3-methylbutanoate. (R)-2,3-Dihydroxy-3-methylbutanoate + NADP+ <=> (S)-2-Acetolactate + NADPH + H+ (R04439, EC 1.1.1.86). Catalysed by ketol-acid reductoisomerase: ilvC.
Step 4: (R)-2,3-Dihydroxy-3-methylbutanoate => 3-Methyl-2-oxobutanoic acid. (R)-2,3-Dihydroxy-3-methylbutanoate <=> 3-Methyl-2-oxobutanoic acid + H2O (R04441, EC 4.2.1.9). Catalysed by dihydroxy-acid dehydratase: ilvD (I6G29_05485).
Step 5: 3-Methyl-2-oxobutanoic acid => L-Valine. Reaction R01214. No gene is listed for this step.
Step 6: New starting compound: 2-Oxobutanoate => (S)-2-Aceto-2-hydroxybutanoate. Pyruvate + 2-Oxobutanoate <=> (S)-2-Aceto-2-hydroxybutanoate + CO2 (R08648, EC 2.2.1.6). Catalysed by acetolactate synthase I/II/III large subunit: ilvB; acetolactate synthase I/III small subunit: ilvN.
Step 7: (S)-2-Aceto-2-hydroxybutanoate <=> (R)-3-Hydroxy-3-methyl-2-oxopentanoate (R05069, EC 1.1.1.86). Catalysed by ketol-acid reductoisomerase: ilvC.
Step 8: (R)-3-Hydroxy-3-methyl-2-oxopentanoate <=> (R)-2,3-Dihydroxy-3-methylpentanoate. (R)-2,3-Dihydroxy-3-methylpentanoate + NADP+ <=> (R)-3-Hydroxy-3-methyl-2-oxopentanoate + NADPH + H+ (R05068, EC 1.1.1.86). Catalysed by ketol-acid reductoisomerase: ilvC.
Step 9: (R)-2,3-Dihydroxy-3-methylpentanoate => (S)-3-Methyl-2-oxopentanoic acid. (R)-2,3-Dihydroxy-3-methylpentanoate <=> (S)-3-Methyl-2-oxopentanoic acid + H2O (R05070, EC 4.2.1.9). Catalysed by dihydroxy-acid dehydratase: ilvD.
Step 10: (S)-3-Methyl-2-oxopentanoic acid => L-Isoleucine. Reaction R02199. No gene is listed for this step.

Reaction sequence 3 (genes listed for only part of it):
Step 1: Pyruvate => (R)-2-Methylmalate. Reaction R07399. No gene is listed for this step.
Step 2: (R)-2-Methylmalate => 2-Methylmaleate. (R)-2-Methylmalate <=> 2-Methylmaleate + H2O (R03896, EC 4.2.1.35). Catalysed by 3-isopropylmalate/(R)-2-methylmalate dehydratase large subunit: leuC, I6G29_01820; 3-isopropylmalate/(R)-2-methylmalate dehydratase small subunit: leuD.
Step 3: 2-Methylmaleate => D-erythro-3-Methylmalate. 2-Methylmaleate + H2O <=> D-erythro-3-Methylmalate (R03898, EC 4.2.1.35). Catalysed by 3-isopropylmalate/(R)-2-methylmalate dehydratase large subunit: leuC, I6G29_01820; 3-isopropylmalate/(R)-2-methylmalate dehydratase small subunit: leuD.
Step 4: D-erythro-3-Methylmalate => 2-Oxobutanoate. 2-Oxobutanoate + CO2 + NADH + H+ <=> D-erythro-3-Methylmalate + NAD+ (R00994, EC 1.1.1.85). Catalysed by 3-isopropylmalate dehydrogenase: leuB.

Further reactions:
- L-Threonine => 2-Oxobutanoate. L-Threonine <=> 2-Oxobutanoate + Ammonia (R00996, EC 4.3.1.19). Catalysed by threonine dehydratase: ilvA (I6G29_04680).

The pathway described above: Valine, leucine and isoleucine biosynthesis - Oligella ureolytica
KEGG pathway oue00290
Class: Metabolism > Amino acid metabolism

Modules complete in this genome:
- Leucine biosynthesis, 2-oxoisovalerate => 2-oxoisocaproate (M00432)
